Organism: Brachypodium distachyon
Source: MapMan bin assignment (PLAZA 5.0)

Genes assigned to this bin (1):
- LOC100828270 (elongator complex protein 4)

MapMan bin: RNA biosynthesis > RNA polymerase II-dependent transcription > transcription elongation > ELONGATOR transcription elongation complex > component ELP4
Identifier: 15.3.5.2.4
Parent bin: RNA biosynthesis > RNA polymerase II-dependent transcription > transcription elongation > ELONGATOR transcription elongation complex
